One subsystem of AGORA2 Bacteroides stercoris ERR2230062, a genome-scale metabolic model of Bacteroides stercoris ERR2230062, version 2.01: 144 reactions and 101 genes.

1. Demand for ATP, Cytosolic
   ATP + H2O -> ADP + H+ + phosphate  (cytosol)

2. DNA replication
   -> DNA replication  (cytosol)
   Genes: ERR2230062.contigs.RAST.CDS.1454 and ERR2230062.contigs.RAST.CDS.503 and ERR2230062.contigs.RAST.CDS.222 and ERR2230062.contigs.RAST.CDS.2587 and ERR2230062.contigs.RAST.CDS.2642 and ERR2230062.contigs.RAST.CDS.250 and ERR2230062.contigs.RAST.CDS.657 and ERR2230062.contigs.RAST.CDS.3157 and ERR2230062.contigs.RAST.CDS.2246 and ERR2230062.contigs.RAST.CDS.350 and unknown gene and ERR2230062.contigs.RAST.CDS.919 and (ERR2230062.contigs.RAST.CDS.193 or ERR2230062.contigs.RAST.CDS.1639 or ERR2230062.contigs.RAST.CDS.1012 or ERR2230062.contigs.RAST.CDS.1028 or ERR2230062.contigs.RAST.CDS.1780 or ERR2230062.contigs.RAST.CDS.159) and unknown genes and ERR2230062.contigs.RAST.CDS.1794 and unknown genes and ERR2230062.contigs.RAST.CDS.180 and ERR2230062.contigs.RAST.CDS.913 and ERR2230062.contigs.RAST.CDS.1753

3. Protein biosynthesis
   -> Protein biosynthesis  (cytosol)
   Genes: ERR2230062.contigs.RAST.CDS.3105 and ERR2230062.contigs.RAST.CDS.2046 and ERR2230062.contigs.RAST.CDS.3124 and ERR2230062.contigs.RAST.CDS.2262 and ERR2230062.contigs.RAST.CDS.2690 and ERR2230062.contigs.RAST.CDS.3115 and ERR2230062.contigs.RAST.CDS.3118 and ERR2230062.contigs.RAST.CDS.2089 and ERR2230062.contigs.RAST.CDS.2701 and ERR2230062.contigs.RAST.CDS.3122 and ERR2230062.contigs.RAST.CDS.2425 and ERR2230062.contigs.RAST.CDS.529 and ERR2230062.contigs.RAST.CDS.1923 and ERR2230062.contigs.RAST.CDS.3131 and ERR2230062.contigs.RAST.CDS.2698 and ERR2230062.contigs.RAST.CDS.3117 and ERR2230062.contigs.RAST.CDS.3132 and ERR2230062.contigs.RAST.CDS.2588 and ERR2230062.contigs.RAST.CDS.2310 and ERR2230062.contigs.RAST.CDS.1263 and ERR2230062.contigs.RAST.CDS.3112 and ERR2230062.contigs.RAST.CDS.3106 and ERR2230062.contigs.RAST.CDS.3140 and ERR2230062.contigs.RAST.CDS.3135 and unknown gene and ERR2230062.contigs.RAST.CDS.3139 and ERR2230062.contigs.RAST.CDS.368 and ERR2230062.contigs.RAST.CDS.2263 and ERR2230062.contigs.RAST.CDS.3108 and ERR2230062.contigs.RAST.CDS.3141 and ERR2230062.contigs.RAST.CDS.2526 and unknown gene and ERR2230062.contigs.RAST.CDS.2703 and ERR2230062.contigs.RAST.CDS.3113 and ERR2230062.contigs.RAST.CDS.2088 and ERR2230062.contigs.RAST.CDS.3120 and ERR2230062.contigs.RAST.CDS.1204 and unknown gene and ERR2230062.contigs.RAST.CDS.1925 and ERR2230062.contigs.RAST.CDS.3116 and ERR2230062.contigs.RAST.CDS.3128 and ERR2230062.contigs.RAST.CDS.2230 and ERR2230062.contigs.RAST.CDS.3125 and ERR2230062.contigs.RAST.CDS.2864 and ERR2230062.contigs.RAST.CDS.1250 and ERR2230062.contigs.RAST.CDS.3107 and ERR2230062.contigs.RAST.CDS.896 and ERR2230062.contigs.RAST.CDS.2667 and ERR2230062.contigs.RAST.CDS.3123 and ERR2230062.contigs.RAST.CDS.123 and ERR2230062.contigs.RAST.CDS.1410 and unknown gene and ERR2230062.contigs.RAST.CDS.3039 and ERR2230062.contigs.RAST.CDS.3119 and ERR2230062.contigs.RAST.CDS.3148 and ERR2230062.contigs.RAST.CDS.1353 and ERR2230062.contigs.RAST.CDS.3121 and ERR2230062.contigs.RAST.CDS.2702 and ERR2230062.contigs.RAST.CDS.3126 and ERR2230062.contigs.RAST.CDS.3103 and ERR2230062.contigs.RAST.CDS.351 and ERR2230062.contigs.RAST.CDS.3153 and unknown gene and ERR2230062.contigs.RAST.CDS.3307 and ERR2230062.contigs.RAST.CDS.3114 and ERR2230062.contigs.RAST.CDS.2264 and ERR2230062.contigs.RAST.CDS.1924 and ERR2230062.contigs.RAST.CDS.231 and unknown gene and ERR2230062.contigs.RAST.CDS.232 and ERR2230062.contigs.RAST.CDS.3130 and ERR2230062.contigs.RAST.CDS.1834 and ERR2230062.contigs.RAST.CDS.3129 and ERR2230062.contigs.RAST.CDS.2439 and ERR2230062.contigs.RAST.CDS.3134 and ERR2230062.contigs.RAST.CDS.2091 and ERR2230062.contigs.RAST.CDS.3127

4. RNA transcription
   -> RNA transcription  (cytosol)
   Genes: ERR2230062.contigs.RAST.CDS.2153 and ERR2230062.contigs.RAST.CDS.2562 and ERR2230062.contigs.RAST.CDS.1407 and ERR2230062.contigs.RAST.CDS.3138 and unknown genes and ERR2230062.contigs.RAST.CDS.1486 and ERR2230062.contigs.RAST.CDS.3137 and ERR2230062.contigs.RAST.CDS.2531 and unknown gene and ERR2230062.contigs.RAST.CDS.3104 and ERR2230062.contigs.RAST.CDS.918

Boundary reactions, cytosol, leaves the system: 4-Hydroxy-benzyl alcohol; 5-deoxyribose.

Boundary reactions, cytosol, both ways: 4,5-dihydroxy-2,3-pentanedione; Produced biomass.

Boundary reactions, extracellular space, both ways: 1,2-Diacyl-sn-glycerol (dioctadecanoyl, n-C18:0); (S)-propane-1,2-diol; meso-2,6-Diaminoheptanedioate; 4-Aminobenzoate; Tyr-194 of apo-glycogenin protein (primer for glycogen synthesis); Acetate; Adenine; Adenosine; Adenosylcobalamin; L-alanine; Amylopectin, 900 repeat units; amylose (n=300 repeat units, alpha-1,4-glc); L-arginine; Arsenobetaine; L-asparagine; L-aspartate; Biotin; calcium(2+); Cob(I)alamin; Cob(II)alamin; Cadmium; cholesterol; Citrate; Chloride; Carbon dioxide; Co2+; chromate; crotonobetaine; Cu2+; L-cysteine; Cytidine; 2-deoxyadenosine; Deoxycytidine; Dextrin; Deoxyguanosine; Deoxyinosine; Deoxyuridine; Fe2+; Fe3+; Folate; Formate; D-Fructose; Fumarate; galactitol; D-Galacturonate; D-Glucosamine; gamma-butyrobetaine; D-glucose; D-glucuronate; L-glutamine; L-glutamate; Glycine; glycine betaine; Glycerol; Glycerol 3-phosphate; glycogen, structure 2 (glycogenin-1,6-{7[1,4-Glc], 4[1,4-Glc]}); glycogen, structure 4 (glycogenin-1,6-{2[1,4-Glc], [1,4-Glc]}); glycogen, structure 5 (glycogenin-2[1,4-Glc]); Guanosine; Oxidized glutathione; Guanine; proton; Hydrogen; Water; Hg2+; L-histidine; Hypoxanthine; L-isoleucine; Indole; Inosine; Chicory inulin; Isobutyrate, 2-Methylpropanoate; Isocaproate; Isovalerate, 3-Methylbutanoate; potassium; Kestopentaose (4 fru, 1 glc inulin-type fructo-oligosaccharide); D-lactate; L-lactate; Lactose; L-leucine; L-lysine; Maltose; maltotriose; D-Mannose; methanol; L-methionine; magnesium; Mn2+; Menaquinone 7; Menaquinone 8; Sodium; Nicotinate; Nicotinamide; Ammonium; Nitrate; O2; Ornithine; Orotate; phenylacetate; Lead; pectins; L-phenylalanine; Protoheme; hydrogenphosphate; (R)-Pantothenate; Propionate; Diphosphate; L-proline; Putrescine; Pyridoxamine; Pyridoxal; Pyridoxal 5-phosphate; Pyridoxine; Pyruvate; Riboflavin; L-Rhamnose; L-serine; Siroheme; sulfate; Spermidine; starch, structure 1 (1,6-{7[1,4-Glc], 4[1,4-Glc]}); starch, structure 2 (1,6-{2[1,4-Glc], [1,4-Glc]}); Succinate; Sucrose; L-threonine; Thymidine; L-tryptophan; tetradecanoate (n-C14:0); L-tyrosine; uracil; Urea; Uridine; L-valine; Xanthine; aldehydo-D-xylose; Zinc.

Subsystem: Exchange/demand reaction